# Quorum sensing - Roseivivax marinus
KEGG pathway rmh02024
Organism: Roseivivax marinus (Prokaryotes > Bacteria > Alphaproteobacteria > Roseivivax)
Genes are placed on KEGG's reference pathway by orthology. The organism may not use every step.
Class: Cellular Processes > Cellular community - prokaryotes

Genes
  hfq (LVO79_07930): RNA chaperone Hfq [K03666]
  trpE (LVO79_08660): anthranilate synthase component I [K01657; EC 4.1.3.27]
  LVO79_06735: aminodeoxychorismate/anthranilate synthase component II [K01658; EC 4.1.3.27]
  LVO79_07375: 3-deoxy-7-phosphoheptulonate synthase class II [K01626; EC 2.5.1.54]
  LVO79_11545: extracellular solute-binding protein [K02055]
  LVO79_14960: extracellular solute-binding protein [K02055]
  LVO79_19715: ABC transporter substrate-binding protein [K02055]
  LVO79_11535: ABC transporter permease [K02053]
  LVO79_14945: ABC transporter permease [K02053]
  LVO79_19705: ABC transporter permease [K02053]
  LVO79_11540: ABC transporter permease [K02054]
  LVO79_14950: ABC transporter permease [K02054]
  LVO79_19710: ABC transporter permease [K02054]
  LVO79_11550: ABC transporter ATP-binding protein [K02052]
  LVO79_14965: ABC transporter ATP-binding protein [K02052]
  LVO79_19700: ABC transporter ATP-binding protein [K02052]
  LVO79_01585: ABC transporter substrate-binding protein [K01999]
  LVO79_03920: substrate-binding protein [K01999]
  LVO79_11205: ABC transporter substrate-binding protein [K01999]
  LVO79_13095: ABC transporter substrate-binding protein [K01999]
  LVO79_14445: ABC transporter substrate-binding protein [K01999]
  LVO79_01590: ABC transporter permease [K01997, K01998]
  LVO79_03915: branched-chain amino acid ABC transporter permease [K01997]
  LVO79_11185: branched-chain amino acid ABC transporter permease [K01997]
  LVO79_13090: branched-chain amino acid ABC transporter permease [K01997]
  LVO79_14465: branched-chain amino acid ABC transporter permease [K01997]
  LVO79_11180: branched-chain amino acid ABC transporter permease [K01998]
  LVO79_13085: branched-chain amino acid ABC transporter permease [K01998]
  LVO79_14450: branched-chain amino acid ABC transporter permease [K01998]
  LVO79_01595: ABC transporter ATP-binding protein [K01995]
  LVO79_03905: ABC transporter ATP-binding protein [K01995]
  LVO79_11200: ABC transporter ATP-binding protein [K01995]
  LVO79_13080: ABC transporter ATP-binding protein [K01995]
  LVO79_14470: ABC transporter ATP-binding protein [K01995]
  LVO79_01600: ABC transporter ATP-binding protein [K01996]
  LVO79_03900: ABC transporter ATP-binding protein [K01996]
  LVO79_11195: ABC transporter ATP-binding protein [K01996]
  LVO79_13075: ABC transporter ATP-binding protein [K01996]
  LVO79_14440: ABC transporter ATP-binding protein [K01996]
  LVO79_14475: AMP-binding protein [K01897; EC 6.2.1.3]
  LVO79_14565: transcriptional repressor [K09823]
  ribA (LVO79_02075): GTP cyclohydrolase II [K01497; EC 3.5.4.25]
  LVO79_02080: hypothetical protein [K01497; EC 3.5.4.25]
  LVO79_03815: dihydrofolate reductase family protein [K11752; EC 3.5.4.26, 1.1.1.193]
  LVO79_05345: peptide ABC transporter substrate-binding protein [K15580]
  oppB (LVO79_05340): oligopeptide ABC transporter permease OppB [K15581]
  LVO79_05335: ABC transporter permease subunit [K15582]
  LVO79_05330: ATP-binding cassette domain-containing protein [K15583]
  LVO79_05325: ATP-binding cassette domain-containing protein [K10823]
  LVO79_19910: ATP-binding cassette domain-containing protein [K10823]
  LVO79_04465: ABC transporter substrate-binding protein [K02035]
  LVO79_04815: peptide ABC transporter substrate-binding protein [K02035]
  LVO79_06550: extracellular solute-binding protein [K02035]
  LVO79_08960: ABC transporter substrate-binding protein [K02035]
  LVO79_15330: ABC transporter substrate-binding protein [K02035]
  LVO79_19440: ABC transporter substrate-binding protein [K02035]
  LVO79_20580: ABC transporter substrate-binding protein [K02035]
  LVO79_04470: ABC transporter permease [K02033]
  LVO79_04810: ABC transporter permease [K02033]
  LVO79_15315: ABC transporter permease [K02033]
  LVO79_19445: ABC transporter permease [K02033]
  LVO79_19920: ABC transporter permease [K02033]
  LVO79_20575: ABC transporter permease [K02033]
  LVO79_04475: ABC transporter permease [K02034]
  LVO79_04805: ABC transporter permease [K02034]
  LVO79_15320: ABC transporter permease [K02034]
  LVO79_19925: ABC transporter permease [K02034]
  LVO79_20570: ABC transporter permease [K02034]
  LVO79_04480: ABC transporter ATP-binding protein [K02031]
  LVO79_04820: ABC transporter ATP-binding protein [K02031]
  LVO79_15325: ABC transporter ATP-binding protein [K02031]
  LVO79_19915: ABC transporter ATP-binding protein [K02031]
  LVO79_20565: ABC transporter ATP-binding protein [K02031]
  LVO79_20560: ATP-binding cassette domain-containing protein [K02032]
  yidC (LVO79_14630): membrane protein insertase YidC [K03217]
  secE (LVO79_12740): preprotein translocase subunit SecE [K03073]
  secG (LVO79_13710): preprotein translocase subunit SecG [K03075]
  secY (LVO79_03420): preprotein translocase subunit SecY [K03076]
  yajC (LVO79_07395): preprotein translocase subunit YajC [K03210]
  secA (LVO79_17810): preprotein translocase subunit SecA [K03070; EC 7.4.2.8]
  ftsY (LVO79_03080): signal recognition particle-docking protein FtsY [K03110]
  secB (LVO79_17005): protein-export chaperone SecB [K03071]
  ffh (LVO79_00630): signal recognition particle protein [K03106; EC 3.6.5.4]
